Arginine and proline metabolism in Kriegella aquimaris DSM 19886
Subsystem of EMBL GEMs Kriegella aquimaris DSM 19886, a genome-scale metabolic model of Kriegella aquimaris DSM 19886. It holds 22 reactions and 28 genes.
The model file names no subsystems; reactions are grouped by the subsystem or pathway that their identifiers have in BiGG, VMH, KEGG or MetaCyc, so a group may be only a fragment of its pathway.

- N-Acetyl-L-glutamate + ATP → N-Acetyl-L-glutamyl 5-phosphate + ADP in the cytosol. Acetylglutamate kinase (EC 2.7.2.8), encoded by WP_089886849.1.
- N-Acetyl-L-glutamate 5-semialdehyde + Nicotinamide adenine dinucleotide phosphate + Phosphate ⇌ N-Acetyl-L-glutamyl 5-phosphate + H+ + Nicotinamide adenine dinucleotide phosphate - reduced in the cytosol. N-acetyl-g-glutamyl-phosphate reductase (EC 1.2.1.38), encoded by WP_089886860.1.
- N2-Acetyl-L-ornithine + 2-Oxoglutarate ⇌ N-Acetyl-L-glutamate 5-semialdehyde + L-Glutamate in the cytosol. Acetylornithine transaminase (EC 2.6.1.11), encoded by WP_089887151.1 or WP_089887717.1 or WP_089893095.1.
- ATP + L-Glutamate → ADP + L-Glutamate 5-phosphate in the cytosol. Glutamate 5-kinase (EC 2.7.2.11), encoded by WP_089886854.1 or WP_089892644.1.
- L-Glutamate 5-phosphate + H+ + Nicotinamide adenine dinucleotide phosphate - reduced → L-Glutamate 5-semialdehyde + Nicotinamide adenine dinucleotide phosphate + Phosphate in the cytosol. Glutamate-5-semialdehyde dehydrogenase (EC 1.2.1.41), encoded by WP_089886856.1 or WP_089892647.1.
- L-Glutamate 5-semialdehyde → 1-Pyrroline-5-carboxylate + H+ + H2O in the cytosol. L-glutamate 5-semialdehyde dehydratase (spontaneous), spontaneous (no gene).
- 1-Pyrroline-5-carboxylate + 2 H2O + Nicotinamide adenine dinucleotide → L-Glutamate + H+ + Nicotinamide adenine dinucleotide - reduced in the cytosol. 1-pyrroline-5-carboxylate dehydrogenase (EC 1.5.1.12), encoded by WP_089884634.1 or WP_089888262.1.
- 1-Pyrroline-5-carboxylate + 2 H+ + Nicotinamide adenine dinucleotide phosphate - reduced → Nicotinamide adenine dinucleotide phosphate + L-Proline in the cytosol. Pyrroline-5-carboxylate reductase (EC 1.5.1.2), encoded by WP_089886858.1 or WP_089892640.1.
- 1-Pyrroline-5-carboxylate + 2 H+ + Nicotinamide adenine dinucleotide - reduced → Nicotinamide adenine dinucleotide + L-Proline in the cytosol. Pyrroline-5-carboxylate reductase(nadh) (EC 1.5.99.8), encoded by WP_089886858.1.
- H2O + L-Prolinylglycine → Glycine + L-Proline in the cytosol. Aminopeptidase (pro-gly), encoded by WP_089885411.1.
- 2 ATP + L-Glutamine + H2O + Bicarbonate → 2 ADP + Carbamoyl phosphate + L-Glutamate + 2 H+ + Phosphate in the cytosol. Carbamoyl-phosphate synthase (glutamine-hydrolysing) (EC 6.3.5.5), encoded by WP_089887730.1 or WP_089894133.1 or (WP_089887730.1 and WP_089894133.1).
- Carbamoyl phosphate + Ornithine ⇌ L-Citrulline + H+ + Phosphate in the cytosol. Ornithine carbamoyltransferase (EC 2.1.3.3), encoded by WP_089886853.1.
- L-Aspartate + ATP + L-Citrulline → AMP + N(omega)-(L-Arginino)succinate + H+ + Diphosphate in the cytosol. Argininosuccinate synthase (EC 6.3.4.5), encoded by WP_089886862.1.
- N(omega)-(L-Arginino)succinate ⇌ L-Arginine + Fumarate in the cytosol. Argininosuccinate lyase (EC 4.3.2.1), encoded by WP_089886844.1.
- L-Arginine + H+ → Agmatine + CO2 in the cytosol. Arginine decarboxylase (EC 4.1.1.19), encoded by WP_089891351.1.
- Agmatine + H2O → Putrescine + Urea in the cytosol. Agmatinase (EC 3.5.3.11), encoded by WP_089891354.1.
- 2-Oxoglutarate + Putrescine → 4-Aminobutanal + L-Glutamate in the cytosol. Putrescine Transaminase (EC 2.6.1.82), encoded by WP_089887717.1.
- 4-Aminobutanal + H2O + Nicotinamide adenine dinucleotide → 4-Aminobutanoate + 2 H+ + Nicotinamide adenine dinucleotide - reduced in the cytosol. Aminobutyraldehyde dehydrogenase (EC 1.2.1.3), encoded by WP_089887313.1.
- 4-Aminobutanoate + 2-Oxoglutarate → L-Glutamate + Succinic semialdehyde in the cytosol. 4-aminobutyrate transaminase (EC 2.6.1.19), encoded by WP_089886509.1 or WP_089893777.1.
- H2O + Nicotinamide adenine dinucleotide + Succinic semialdehyde → 2 H+ + Nicotinamide adenine dinucleotide - reduced + Succinate in the cytosol. Succinate-semialdehyde dehydrogenase (NAD) (EC 1.2.1.24), encoded by WP_089884531.1 or WP_089892028.1 or WP_089892937.1.
- H2O + Nicotinamide adenine dinucleotide phosphate + Succinic semialdehyde → 2 H+ + Nicotinamide adenine dinucleotide phosphate - reduced + Succinate in the cytosol. Succinate-semialdehyde dehydrogenase (NADP) (EC 1.2.1.79), encoded by WP_089884531.1 or WP_089892937.1 or WP_089893101.1.
- 2-Oxoglutarate + Ornithine → L-Glutamate + L-Glutamate 5-semialdehyde in the cytosol. Ornithine transaminase (EC 2.6.1.13), encoded by WP_089887717.1.

Genes: WP_089886509.1, WP_089893777.1, WP_089887313.1, WP_089886849.1, WP_089887151.1, WP_089887717.1, WP_089893095.1, WP_089891354.1, WP_089886860.1, WP_089885411.1, WP_089891351.1, WP_089886844.1, WP_089886862.1, WP_089887730.1, WP_089894133.1, WP_089886856.1, WP_089892647.1, WP_089886854.1, WP_089892644.1, WP_089886853.1, WP_089884634.1, WP_089888262.1, WP_089886858.1, WP_089892640.1, WP_089884531.1, WP_089892028.1, WP_089892937.1, WP_089893101.1